Histidine metabolism in Haemonchus contortus
Subsystem of Haecon_GEMv0.0 (haecon-GEM), a genome-scale metabolic model of Haemonchus contortus. It holds 15 reactions and 23 genes.

1. Hydrolysis of homocarnosine, EC 3.4.13.18, 3.4.13.20
   H2O + homocarnosine => 4-aminobutyrate + histidine  (cytosol)
   Genes: V3C99_017660
   Evidence: PMID 2334521, 4026801

2. L-histidine carboxy-lyase (histamine-forming), EC 4.1.1.22, 4.1.1.28
   H+ + histidine => CO2 + histamine  (cytosol)
   Genes: V3C99_010875
   Evidence: PMID 11513473, 6778871

3. L-histidine ammonia-lyase (urocanate-forming), EC 4.3.1.3
   histidine => H+ + NH3 + urocanate  (cytosol)
   Genes: V3C99_013229
   Evidence: PMID 9432011

4. MAR05337, EC 2.5.1.-
   GSH + urocanate <=> S-[2-carboxy-1-(1H-imidazol-4-yl)ethyl]glutathione  (cytosol)
   Genes: V3C99_004124 or V3C99_012881 or V3C99_013907
   Evidence: PMID 11669511

5. MAR05336, EC 3.5.1.-
   2 H2O + S-[2-carboxy-1-(1H-imidazol-4-yl)ethyl]glutathione <=> glutamate + glycine + S-[2-carboxy-1-(1H-imidazol-4-yl)ethyl]-L-cysteine  (cytosol)
   Genes: V3C99_005681 or V3C99_007024 or V3C99_007420 or V3C99_010511 or V3C99_014358

6. MAR05338, EC 2.3.1.199
   acetyl-CoA + S-[2-carboxy-1-(1H-imidazol-4-yl)ethyl]-L-cysteine => CoA + H+ + N-acetyl-S-[2-carboxy-1-(1H-imidazol-4-yl)ethyl]-L-cysteine  (cytosol)
   Genes: V3C99_007688
   Evidence: PMID 8898873, 11669511

7. MAR05339, EC 3.5.1.-
   H2O + N-acetyl-S-[2-carboxy-1-(1H-imidazol-4-yl)ethyl]-L-cysteine <=> acetate + S-[2-carboxy-1-(1H-imidazol-4-yl)ethyl]-L-cysteine  (cytosol)
   Genes: V3C99_005681 or V3C99_007024 or V3C99_007420 or V3C99_010511 or V3C99_014358
   Evidence: PMID 11669511, 8898873

8. MAR05340, EC 3.5.1.-
   H2O + S-[2-carboxy-1-(1H-imidazol-4-yl)ethyl]-L-cysteine => NH4+ + S-[2-carboxy-1-(1H-imidazol-4-yl)ethyl]-3-thiolactate  (cytosol)
   Genes: V3C99_005681 or V3C99_007024 or V3C99_007420 or V3C99_010511 or V3C99_014358
   Evidence: PMID 11669511

9. Formation of Methyl-Histidine, EC 2.1.1.-
   histidine + SAM <=> H+ + SAH + 3-Methylhistidine  (cytosol)
   Evidence: PMID 21962087

10. MAR04426, EC 2.3.1.88
   acetylcarnosine + CoA + H+ <=> acetyl-CoA + carnosine  (cytosol)
   Genes: V3C99_002979 or V3C99_003708 or V3C99_008535 or V3C99_013990 or V3C99_016773
   Evidence: PMID 9916263, 11390029, 1127438

11. N-methylhistamine:oxygen oxidoreductase (deaminating), EC 1.4.3.4
   H2O + N-methylhistamine + O2 => H+ + H2O2 + methylimidazole-acetaldehyde + NH3  (cytosol)
   Genes: V3C99_013828

12. 3-Methylimidazole acetaldehyde:NAD+ oxidoreductase, EC 1.2.1.5
   H2O + methylimidazole-acetaldehyde + NAD+ => 2 H+ + methylimidazoleacetic acid + NADH  (cytosol)
   Genes: V3C99_013685 or V3C99_016653

13. 4-imidazolone-5-propanoate amidohydrolase, EC 3.5.2.7
   4-imidazolone-5-propanoate + H2O => H+ + N-formimino-L-glutamate  (cytosol)
   Genes: V3C99_001595
   Evidence: PMID 13739526, 13914653

14. Imidazole acetaldehyde:NAD+ oxidoreductase, EC 1.2.1.3
   H2O + imidazole-4-acetaldehyde + NAD+ => 2 H+ + imidazole-4-acetate + NADH  (cytosol)
   Genes: V3C99_001141 or V3C99_001712 or V3C99_013685 or V3C99_016653

15. Imidazole acetaldehyde:NAD+ oxidoreductase, EC 1.2.1.4, 1.2.1.5
   H2O + imidazole-4-acetaldehyde + NAD+ => 2 H+ + imidazole-4-acetate + NADH  (mitochondria)
   Genes: V3C99_001712 or V3C99_013685

Genes: V3C99_017660, V3C99_002979, V3C99_003708, V3C99_008535, V3C99_013990, V3C99_016773, V3C99_010875, V3C99_013828, V3C99_013685, V3C99_016653, V3C99_013229, V3C99_001595, V3C99_005681, V3C99_007024, V3C99_007420, V3C99_010511, V3C99_014358, V3C99_004124, V3C99_012881, V3C99_013907, V3C99_007688, V3C99_001141, V3C99_001712